A KEGG organism pathway
Organism: Kroppenstedtia eburnea (Prokaryotes > Bacteria > Bacilli > Kroppenstedtia)
Derived from the reference map by orthology, which does not show that the pathway is active here.

## Reactions
di-trans,poly-cis-Undecaprenyl diphosphate => di-trans,poly-cis-Undecaprenyl phosphate. di-trans,poly-cis-Undecaprenyl diphosphate + H2O <=> di-trans,poly-cis-Undecaprenyl phosphate + Orthophosphate (R05627, EC 3.6.1.27). Catalysed by undecaprenyl-diphosphatase: GXN75_03480; undecaprenyl-diphosphatase: GXN75_15845, GXN75_16495.
UDP-D-glucose + 1,2-Diacyl-sn-glycerol => beta-Glc-DAG. UDP-D-glucose + 1,2-Diacyl-sn-glycerol <=> UDP + beta-Glc-DAG (R12898, EC 2.4.1.315). Catalysed by processive 1,2-diacylglycerol beta-glucosyltransferase: GXN75_11815, GXN75_15330.
UDP-D-glucose + beta-Glc-DAG => Glc2-DAG. UDP-D-glucose + beta-Glc-DAG <=> UDP + Glc2-DAG (R12899, EC 2.4.1.315). Catalysed by processive 1,2-diacylglycerol beta-glucosyltransferase: GXN75_11815, GXN75_15330.

## Other genes on the map
GXN75_06640: hypothetical protein [K01005; EC 2.7.8.-]
GXN75_14560: hypothetical protein [K01005; EC 2.7.8.-]
GXN75_15780: hypothetical protein [K01005; EC 2.7.8.-]
GXN75_16640: LytR family transcriptional regulator [K01005; EC 2.7.8.-]

This pathway is Teichoic acid biosynthesis - Kroppenstedtia eburnea.
KEGG pathway keb00552
Class: Metabolism > Glycan biosynthesis and metabolism

Teichoic acids (TAs) are a class of cell surface glycopolymers found in the cell wall of Gram-positive bacteria. They are anionic polymers consisting of glycerol phosphate (GroP) or ribitol phosphate (RboP) repeat units linked by phosphodiester bonds. There are two types of teichoic acids: wall teichoic acid (WTA), which is attached to peptidoglycan by a disaccharide linkage unit, and lipoteichoic acid (LTA), which is attached to the plasma membrane by the Glc-DAG anchor. The repat units of both WTA and LTA may further be modified by glycosyl residues and/or D-alanine esters, generating structural variations.
